S-adenosyl-L-methionine cycle

Organism: Phyllostachys edulis
Source: Plant Reactome R-PED-1119501; GO: L-methionine cycle (GO:0033353)

Inferred computationally, by protein orthology, from the curated rice pathway; names of forms and residue numbers follow that pathway's proteins.

Parent pathway: Amino acid metabolism

Steps in order:

1. 5-methyltetrahydropteroyltriglutamate--homocysteine S-methyltransferase
LHCYS + 5-methyltetrahydropteroyltri-L-glutamate => L-Met + tetrahydropteroyltri-L-glutamate
Takes place in: cytosol
Catalysed by: Homologues of 5-methyltetrahydropteroyltriglutamate--homocysteine methyltransferase (LOC_OS12G42876.1), 5-methyltetrahydropteroyltriglutamate-homocysteine S-methyltransferase activity (EC 2.1.1.14)
Where:
  LHCYS = L-homocysteine
  5-methyltetrahydropteroyltri-L-glutamate = 5-methyltetrahydropteroyltri-L-glutamic acid
  L-Met = L-methionine zwitterion
  tetrahydropteroyltri-L-glutamate = tetrahydropteroyltri-L-glutamic acid
  Homologues of 5-methyltetrahydropteroyltriglutamate--homocysteine methyltransferase (LOC_OS12G42876.1) = any of PH01000162G1260, PH01000955G0570, PH01001165G0440, PH01000971G0240
Follows, from another pathway: cystathionine beta-lyase (in Methionine biosynthesis II)
Next: step 2

2. Methionine adenosyltransferase
L-Met + ATP + H2O => AdoMet + Pi + PPi
Takes place in: cytosol
Catalysed by: Homologues of S-adenosylmethionine synthetase (LOC_OS05G04510.1), methionine adenosyltransferase activity (EC 2.5.1.6)
Where:
  AdoMet = S-adenosyl-L-methionine zwitterion
  Homologues of S-adenosylmethionine synthetase (LOC_OS05G04510.1) = any of PH01002487G0230, PH01000207G0080, PH01000445G0430, PH01001170G0500, PH01000212G0090
Leads on, in another pathway, to: 1-aminocyclopropane-1-carboxylate synthase (in Methionine salvage pathway)

Participating genes (9): PH01000162G1260, PH01000207G0080, PH01000212G0090, PH01000445G0430, PH01000955G0570, PH01000971G0240, PH01001165G0440, PH01001170G0500, PH01002487G0230